CTP biosynthesis via de novo pathway in Carboxydocella thermautotrophica DSM 16521

Class: Pyrimidine metabolism. Proteins placed by automatic annotation (unreviewed entries).

Sub-pathway: UDP from UMP (UMPK route)
Step 1 of 1: UMP kinase (EC 2.7.4.22). Genes: pyrH (SAMN02745885_01178, A0A1T4P815)
  UMP + ATP = UDP + ADP [RHEA:24400]

Sub-pathway: CTP from UDP
Step 2 of 2: CTP synthase (glutamine hydrolyzing) (EC 6.3.4.2). Genes: pyrG (SAMN02745885_01301, A0A1T4PJH4)
  UTP + L-glutamine + ATP + H2O = CTP + L-glutamate + ADP + phosphate + 2 H(+) [RHEA:26426]
  L-glutamine + H2O = L-glutamate + NH4(+) [RHEA:15889]
  UTP + NH4(+) + ATP = CTP + ADP + phosphate + 2 H(+) [RHEA:16597]
